Glycine biosynthesis in Vibrio viridaestus

Class: Amino-acid biosynthesis. Proteins placed by automatic annotation (unreviewed entries).

Sub-pathway: glycine from L-serine
Step 1 of 1: glycine hydroxymethyltransferase (EC 2.1.2.1). Genes: glyA (EES38_14865, A0A3N9TEB3), glyA (EES38_15835, A0A3N9TFF5)
  (6R)-5,10-methylene-5,6,7,8-tetrahydrofolate + glycine + H2O = (6S)-5,6,7,8-tetrahydrofolate + L-serine [RHEA:15481]
